NAD biosynthesis in Rhodocyclaceae bacterium Thauera-like

Genome GCA_002863805.1 (Betaproteobacteria); 6 of 9 orthologous groups present.

- NadB, Aspartate oxidase (COG0029; EC 1.4.3.16): B4966_05895 (AUL99743.1, 525 aa)
  L-aspartate + O2 = iminosuccinate + H2O2
- NadA, Quinolinate synthase (COG0379; EC 2.5.1.72): B4966_02730 (AUL99217.1, 366 aa)
  iminosuccinate + dihydroxyacetone phosphate = quinolinate + phosphate + 2 H2O + H(+)
- NadC, Nicotinate-nucleotide pyrophosphorylase (COG0157; EC 2.4.2.19): B4966_05360 (AUM01466.1, 281 aa)
  nicotinate beta-D-ribonucleotide + CO2 + diphosphate = quinolinate + 5-phospho-alpha-D-ribose 1-diphosphate + 2 H(+)
- NadD, Nicotinate mononucleotide adenylyltransferase (COG1057; EC 2.7.7.18): B4966_01800 (AUL99049.1, 225 aa)
  nicotinate beta-D-ribonucleotide + ATP + H(+) = deamido-NAD(+) + diphosphate
- NadE, NAD+ synthase (COG0171; EC 6.3.1.5): B4966_12290 (AUM00847.1, 538 aa)
  deamido-NAD(+) + NH4(+) + ATP = AMP + diphosphate + NAD(+) + H(+)
- PncC, Nicotinamide mononucleotide deamidase (COG1546; EC 3.5.1.42): B4966_14300 (AUM01195.1, 168 aa)
  beta-nicotinamide D-ribonucleotide + H2O = nicotinate beta-D-ribonucleotide + NH4(+)
Not found in this genome: PncB (COG1488), NadR (COG1056), NadR3 (COG3172)
